AGORA2 Selenomonas noxia F0398: Vitamin B2 metabolism
Organism: Selenomonas noxia F0398
11 reactions and 7 genes.

1. 3,4-Dihydroxy-2-butanone-4-phosphate synthase, EC 4.1.99.12
   D-ribulose 5-phosphate(2-) -> 3,4-dihydroxy-2-butanone 4-phosphate + Formate + H+  (cytosol)
   Genes: HMPREF9432_RS01475 and HMPREF9432_RS01475

2. riboflavin synthase, EC 2.5.1.9
   4-(1-D-Ribitylamino)-5-aminouracil + 3,4-dihydroxy-2-butanone 4-phosphate -> 6,7-Dimethyl-8-(1-D-ribityl)lumazine + 2 H2O + phosphate  (cytosol)
   Genes: HMPREF9432_RS01465

3. riboflavin synthase, EC 2.5.1.9
   2 6,7-Dimethyl-8-(1-D-ribityl)lumazine -> 4-(1-D-Ribitylamino)-5-aminouracil + Riboflavin  (cytosol)
   Genes: HMPREF9432_RS01480

4. Riboflavin Kinase, EC 2.7.1.26
   ATP + Riboflavin -> ADP + FMN + H+  (cytosol)
   Genes: HMPREF9432_RS03815 and HMPREF9432_RS03815

5. FMN Adenylyltransferase, EC 2.7.7.2
   ATP + FMN + H+ -> FAD + Diphosphate  (cytosol)
   Genes: HMPREF9432_RS03815 and HMPREF9432_RS03815

6. Ferroxidase, EC 1.16.3.1
   4 Fe2+ + 4 H+ + O2 -> 4 Fe3+ + 2 H2O  (cytosol)
   Genes: HMPREF9432_RS02985

7. GTP cyclohydrolase II, EC 3.5.4.25
   GTP + 3 H2O -> 2,5-Diamino-6-hydroxy-4-(5-phosphoribosylamino)-pyrimidine + Formate + 2 H+ + Diphosphate  (cytosol)
   Genes: HMPREF9432_RS01475

8. diaminohydroxyphosphoribosylaminopyrimidine deaminase, EC 3.5.4.26
   2,5-Diamino-6-hydroxy-4-(5-phosphoribosylamino)-pyrimidine + H2O + H+ -> 5-Amino-6-(5-phosphoribosylamino)uracil + Ammonium  (cytosol)
   Genes: HMPREF9432_RS01485 and HMPREF9432_RS01485

9. 5-amino-6-(5-phosphoribosylamino)uracil reductase, EC 1.1.1.193
   5-Amino-6-(5-phosphoribosylamino)uracil + H+ + NADPH -> 5-Amino-6-(5-phosphoribitylamino)uracil + NADP+  (cytosol)
   Genes: HMPREF9432_RS01485

10. pyrimidine phosphatase, EC 3.1.3.-
   5-Amino-6-(5-phosphoribitylamino)uracil + H2O -> 4-(1-D-Ribitylamino)-5-aminouracil + phosphate  (cytosol)

11. GTP diphosphokinase, EC 2.7.6.5
   ATP + GTP -> AMP + Guanosine 3-diphosphate 5-triphosphate + H+  (cytosol)
   Genes: HMPREF9432_RS05135

Genes: HMPREF9432_RS01485, HMPREF9432_RS01475, HMPREF9432_RS02985, HMPREF9432_RS03815, HMPREF9432_RS05135, HMPREF9432_RS01465, HMPREF9432_RS01480